Organism: Allochromatium humboldtianum. Proteins placed by automatic annotation (unreviewed entries).

Sub-pathway: FMN from riboflavin (ATP route)
Step 1 of 1: riboflavin kinase (EC 2.7.1.26); FAD synthase (EC 2.7.7.2). Genes: ribF (HW932_18140, A0A850RB28)
  riboflavin + ATP = FMN + ADP + H(+) [RHEA:14357]
  FMN + ATP + H(+) = FAD + diphosphate [RHEA:17237]

Pathway: FMN biosynthesis (cofactor biosynthesis) in Allochromatium humboldtianum.
